A KEGG organism pathway
Organism: Entomospira nematocerorum (Prokaryotes > Bacteria > Spirochaetota > Entomospira)
Projected from a reference pathway through KEGG orthologs, so not all of it need apply to this organism.
Only part of this genome's gene assignments is listed here.

## Genes
mnmA (PVA44_06390): tRNA-uridine 2-sulfurtransferase [K00566; EC 2.8.1.13]
thiI (PVA44_04665): tRNA uracil 4-sulfurtransferase [K03151; EC 2.8.1.4]

This pathway is Sulfur relay system - Entomospira nematocerorum.
KEGG pathway enem04122
Class: Genetic Information Processing > Folding, sorting and degradation

Ubiquitin and ubiquitin-like proteins (Ubls) are signalling messengers that control many cellular functions, such as cell proliferation, apoptosis, and DNA repair. It is suggested that Ub-protein modification evolved from prokaryotic sulfurtransfer systems. Molybdenum cofactor (Moco) and thiamin are sulfur-containing cofactors whose biosynthesis includes a key sulfur transfer step that uses unique sulfur carrier proteins, MoaD and ThiS. Ubiquitin, MoaD, and ThiS are all structurally related proteins whose C-termini are activated through adenylation by homologous E1-like enzymes. s2T biosynthesis may share similar chemistry with Moco and thiamin synthesis. In Saccharomyces cerevisiae, Urm1 and Uba4 function as part of a ubl protein conjugation system, though they have sequence homology to bacterial sulfur-transfer enzymes and the ability to function in sulfur transfer.
